EMBL GEMs Pedobacter suwonensis DSM 18130: Oxidative Phosphorylation
Organism: Pedobacter suwonensis DSM 18130
15 reactions and 20 genes.
The model file names no subsystems; reactions are grouped by the subsystem or pathway that their identifiers have in BiGG, VMH, KEGG or MetaCyc, so a group may be only a fragment of its pathway.

1. Cytochrome c oxidase, synechocystis (2 protons) (CYO1bpp_syn)
   4 H+ [cytosol] + 0.5 O2 [periplasm] + 2 Ferrocytochrome c6 [periplasm] => 2 H+ [periplasm] + H2O [periplasm] + 2 Ferricytochrome c6 [periplasm]

2. Glucose dehydrogenase (ubiquinone-8 as acceptor) (periplasm) (GLCDpp)
   Ubiquinone-8 [cytosol] + D-Glucose [periplasm] + H2O [periplasm] => Ubiquinol-8 [cytosol] + D-Gluconate [periplasm] + H+ [periplasm]
   Genes: WP_090980682.1 or WP_090982843.1

3. L-Lactate dehydrogenase (ubiquinone) (L_LACD2), EC 1.1.2.3
   L-Lactate + Ubiquinone-8 => Pyruvate + Ubiquinol-8  (cytosol)
   Genes: WP_090979373.1 or (WP_090979544.1 and WP_090981337.1 and WP_090986438.1)

4. Pyruvate oxidase (POX)
   H2O + Pyruvate + Ubiquinone-8 => Acetate + CO2 + Ubiquinol-8  (cytosol)
   Genes: WP_090988038.1

5. L-Lactate dehydrogenase (menaquinone) (L_LACD3), EC 1.1.2.3
   L-Lactate + Menaquinone 8 => Menaquinol 8 + Pyruvate  (cytosol)
   Genes: WP_090979373.1 or (WP_090979544.1 and WP_090981337.1 and WP_090986438.1)

6. NADH dehydrogenase (menaquinone-8 & 0 protons) (NADH10)
   H+ + Menaquinone 8 + NADH => Menaquinol 8 + NAD+  (cytosol)
   Genes: WP_090987515.1

7. NADH dehydrogenase (ubiquinone-8 ) (NADH5)
   H+ + NADH + Ubiquinone-8 => NAD+ + Ubiquinol-8  (cytosol)
   Genes: WP_090987515.1

8. NADPH Quinone Reductase (Ubiquinone-8) (NADPHQR2)
   H+ + NADPH + Ubiquinone-8 => NADP+ + Ubiquinol-8  (cytosol)
   Genes: WP_090980071.1 or WP_090983808.1

9. NADPH Quinone Reductase (Menaquinone-8) (NADPHQR3)
   H+ + Menaquinone 8 + NADPH => Menaquinol 8 + NADP+  (cytosol)
   Genes: WP_090983808.1

10. Nitrite Reductase (NADH) (NTRIR2x), EC 1.7.1.4
   5 H+ + 3 NADH + Nitrite => 2 H2O + 3 NAD+ + Ammonium  (cytosol)

11. QRr
   H+ + NADPH + Ubiquinone => NADP+ + Ubiquinol  (cytosol)
   Genes: WP_090980723.1

12. Thioredoxin reductase (NADPH) (TRDR), EC 1.8.1.9
   H+ + NADPH + Oxidized thioredoxin => NADP+ + Reduced thioredoxin  (cytosol)
   Genes: WP_090979602.1 or WP_090980308.1 or WP_090983616.1 or WP_090984181.1 or WP_090984458.1 or WP_090986657.1 or trxB [WP_090987376_1] or (trxA [WP_039482143_1] and trxB [WP_090987376_1]) or (WP_090983383.1 and trxB [WP_090987376_1]) or (WP_090984458.1 and trxB [WP_090987376_1])

13. NADH dehydrogenase (demethylmenaquinone-8 & 0 protons) (NADH9)
   2-Demethylmenaquinone 8 + H+ + NADH => 2-Demethylmenaquinol 8 + NAD+  (cytosol)
   Genes: WP_090987515.1

14. Trimethylamine N-oxide reductase (demethylmenaquinol 8) (TMAOR2e)
   2-Demethylmenaquinol 8 [cytosol] + H+ [extracellular space] + Trimethylamine N-oxide [extracellular space] => 2-Demethylmenaquinone 8 [cytosol] + H2O [extracellular space] + Trimethylamine [extracellular space]

15. NADPH Quinone Reductase (2-Demethylmenaquinone-8) (NADPHQR4)
   2-Demethylmenaquinone 8 + H+ + NADPH => 2-Demethylmenaquinol 8 + NADP+  (cytosol)
   Genes: WP_090983808.1

Genes: WP_090980682.1, WP_090982843.1, WP_090979373.1, WP_090979544.1, WP_090981337.1, WP_090986438.1, WP_090987515.1, WP_090980071.1, WP_090983808.1, WP_090988038.1, WP_090980723.1, WP_090979602.1, WP_090980308.1, WP_090983616.1, WP_090984181.1, WP_090984458.1, WP_090986657.1, trxB, trxA, WP_090983383.1